One subsystem of AGORA2 Enterococcus faecalis ERR1203928, a genome-scale metabolic model of Enterococcus faecalis ERR1203928, version 2.01: 15 reactions and 10 genes.

- cytosine + Water + proton → Ammonium + uracil in the cytosol. Cytosine Deaminase (EC 3.5.4.1), encoded by ERR1203928.contigs.RAST.CDS.37 or ERR1203928.contigs.RAST.CDS.1010 or ERR1203928.contigs.RAST.CDS.36 or ERR1203928.contigs.RAST.CDS.1022. Rhea 20608; KEGG R00974; MetaNetX MNXR96927.
- hydrogenphosphate + Uridine ⇌ alpha-D-Ribose 1-phosphate + uracil in the cytosol. Pyrimidine-Nucleoside Phosphorylase (Uracil) (EC 2.4.2.2, 2.4.2.3), encoded by ERR1203928.contigs.RAST.CDS.633. Rhea 24391; KEGG R01876; MetaNetX MNXR103377.
- cytosine + alpha-D-Ribose 1-phosphate ⇌ Cytidine + hydrogenphosphate in the cytosol. pyrimidine nucleoside phosphorylase cytosine (EC 2.4.2.2), encoded by ERR1203928.contigs.RAST.CDS.633. MetaNetX MNXR4547.
- Cytidine + Water + proton → Ammonium + Uridine in the cytosol. Cytidine Deaminase (EC 3.5.4.5), encoded by ERR1203928.contigs.RAST.CDS.635. Rhea 16072; KEGG R01878; MetaNetX MNXR97039.
- dCMP + Water + proton ⇌ dUMP + Ammonium in the cytosol. DCMP Deaminase (EC 3.5.4.12), encoded by ERR1203928.contigs.RAST.CDS.2511. Rhea 22927; KEGG R01663; MetaNetX MNXR97185.
- dUMP + Water → Deoxyuridine + hydrogenphosphate in the cytosol. 5-Nucleotidase (dUMP) (EC 3.1.3.5, 3.1.3.89), encoded by ERR1203928.contigs.RAST.CDS.557. Rhea 29358; KEGG R02102; MetaNetX MNXR102028.
- 5,6-dihydrouracil + Water → N-carbamoyl-beta-alaninate + proton in the cytosol. Dihydropyrimidinase (5, 6-Dihydrouracil) (EC 3.5.2.2), encoded by ERR1203928.contigs.RAST.CDS.2594. Rhea 16124; KEGG R02269; MetaNetX MNXR97432.
- 5,6-dihydrothymine + Water → 3-Ureidoisobutyrate + proton in the cytosol. Dihydropyrimidinase (Dihydrothymine) (EC 3.5.2.2), encoded by ERR1203928.contigs.RAST.CDS.2594. MetaNetX MNXR97433.
- dUTP + Water → dUMP + proton + Diphosphate in the cytosol. DUTP Diphosphatase (EC 3.6.1.-, 3.6.1.23, 3.6.1.9), encoded by ERR1203928.contigs.RAST.CDS.538. Rhea 10251; KEGG R02100; MetaNetX MNXR97822.
- 5-Methylcytosine + Water + proton → Ammonium + Thymine in the cytosol. 5-Methylcytosine aminohydrolase (EC 3.5.4.1), encoded by ERR1203928.contigs.RAST.CDS.37 or ERR1203928.contigs.RAST.CDS.1010 or ERR1203928.contigs.RAST.CDS.36 or ERR1203928.contigs.RAST.CDS.1022. MetaNetX MNXR83288.
- Water + UMP → hydrogenphosphate + Uridine in the cytosol. 5-Nucleotidase (UMP) (EC 3.1.3.5), encoded by ERR1203928.contigs.RAST.CDS.557. Rhea 29362; KEGG R00963; MetaNetX MNXR102032.
- dCMP + Water → Deoxycytidine + hydrogenphosphate in the cytosol. 5-Nucleotidase (dCMP) (EC 3.1.3.5, 3.1.3.89), encoded by ERR1203928.contigs.RAST.CDS.557. Rhea 29366; KEGG R01664; MetaNetX MNXR102033.
- Deoxycytidine + Water + proton → Deoxyuridine + Ammonium in the cytosol. Deoxycytidine Deaminase (EC 3.5.4.5), encoded by ERR1203928.contigs.RAST.CDS.635. Rhea 13436; KEGG R02485; MetaNetX MNXR97207.
- CMP + Water → Cytidine + hydrogenphosphate in the cytosol. 5-Nucleotidase (CMP) (EC 3.1.3.5, 3.1.3.91), encoded by ERR1203928.contigs.RAST.CDS.557. Rhea 29370; KEGG R00511; MetaNetX MNXR102034.
- dTMP + Water → hydrogenphosphate + Thymidine in the cytosol. 5-Nucleotidase (dTMP) (EC 3.1.3.35, 3.1.3.5, 3.1.3.89), encoded by ERR1203928.contigs.RAST.CDS.557. Rhea 11083; KEGG R01569; MetaNetX MNXR102035.

Subsystem: Pyrimidine catabolism